Organism: Halpernia humi. Proteins placed by automatic annotation (unreviewed entries).

Sub-pathway: 2-oxobutanoate from L-threonine
Step 1 of 1: threonine ammonia-lyase (EC 4.3.1.19). Genes: ilvA (SAMN05421847_2631, A0A1H6B0X7)
  L-threonine = 2-oxobutanoate + NH4(+) [RHEA:22108]

Sub-pathway: L-isoleucine from 2-oxobutanoate
Step 1 of 4: acetolactate synthase (EC 2.2.1.6). Genes: SAMN05421847_2628 (A0A1H6B029), SAMN05421847_2629 (A0A1H6B0N3)
  2 pyruvate + H(+) = (2S)-2-acetolactate + CO2 [RHEA:25249]
Step 3 of 4: dihydroxy-acid dehydratase (EC 4.2.1.9). Genes: ilvD (SAMN05421847_2627, A0A1H6B003)
  (2R)-2,3-dihydroxy-3-methylbutanoate = 3-methyl-2-oxobutanoate + H2O [RHEA:24809]
  (2R,3R)-2,3-dihydroxy-3-methylpentanoate = (S)-3-methyl-2-oxopentanoate + H2O [RHEA:27694]
Step 4 of 4: branched-chain-amino-acid transaminase (EC 2.6.1.42). Genes: SAMN05421847_2642 (A0A1H6B0T3), ilvE (SAMN05421847_2626, A0A1H6B1Z0)
  L-valine + 2-oxoglutarate = 3-methyl-2-oxobutanoate + L-glutamate [RHEA:24813]
  L-isoleucine + 2-oxoglutarate = (S)-3-methyl-2-oxopentanoate + L-glutamate [RHEA:24801]
  L-leucine + 2-oxoglutarate = 4-methyl-2-oxopentanoate + L-glutamate [RHEA:18321]

Not placed at a step:
Other members. Genes: SAMN05421847_2630 (A0A1H6B1W0)

Pathway: L-isoleucine biosynthesis (amino-acid biosynthesis) in Halpernia humi.
